Lipoic acid metabolism - Streptomyces nitrosporeus
KEGG pathway snk00785
Organism: Streptomyces nitrosporeus (Prokaryotes > Bacteria > Actinomycetota > Streptomyces)
Derived from the reference map by orthology, which does not show that the pathway is active here.
Class: Metabolism > Metabolism of cofactors and vitamins

Pyruvate oxidation, pyruvate => acetyl-CoA (module M00307, complete in this genome):
(1) Pyruvate + Thiamin diphosphate => 2-(alpha-Hydroxyethyl)thiamine diphosphate. Pyruvate + Thiamin diphosphate <=> 2-(alpha-Hydroxyethyl)thiamine diphosphate + CO2 (R00014, EC 1.2.4.1). Catalysed by pyruvate dehydrogenase E1 component: aceE (CP967_24035), aceE (CP967_25150).
(2) 2-(alpha-Hydroxyethyl)thiamine diphosphate + Enzyme N6-(lipoyl)lysine <=> [Dihydrolipoyllysine-residue acetyltransferase] S-acetyldihydrolipoyllysine + Thiamin diphosphate (R03270, EC 1.2.4.1). Catalysed by pyruvate dehydrogenase E1 component: aceE.
(3) [Dihydrolipoyllysine-residue acetyltransferase] S-acetyldihydrolipoyllysine => Acetyl-CoA + Enzyme N6-(dihydrolipoyl)lysine. Acetyl-CoA + Enzyme N6-(dihydrolipoyl)lysine <=> CoA + [Dihydrolipoyllysine-residue acetyltransferase] S-acetyldihydrolipoyllysine (R02569, EC 2.3.1.12). Catalysed by pyruvate dehydrogenase E2 component (dihydrolipoyllysine-residue acetyltransferase): sucB (CP967_25160).
Alternative to steps 1-3: Pyruvate => Acetyl-CoA. Pyruvate + CoA + NAD+ <=> Acetyl-CoA + CO2 + NADH + H+ (R00209, EC 1.2.1.104). Catalysed by pyruvate dehydrogenase E1 component: aceE; dihydrolipoyl dehydrogenase: lpdA (CP967_25165); pyruvate dehydrogenase E2 component (dihydrolipoyllysine-residue acetyltransferase): sucB.
(4) Enzyme N6-(dihydrolipoyl)lysine <=> Enzyme N6-(lipoyl)lysine. Enzyme N6-(dihydrolipoyl)lysine + NAD+ <=> Enzyme N6-(lipoyl)lysine + NADH + H+ (R07618, EC 1.8.1.4). Catalysed by dihydrolipoyl dehydrogenase: lpdA.

Lipoic acid biosynthesis, plants and bacteria, octanoyl-ACP => dihydrolipoyl-E2/H (module M00881, complete in this genome):
(1) Octanoyl-[acp] => [Lipoyl-carrier protein E2]-N6-octanoyl-L-lysine. Octanoyl-[acp] + Lipoyl-carrier protein E2 <=> [Lipoyl-carrier protein E2]-N6-octanoyl-L-lysine + Acyl-carrier protein (R12427, EC 2.3.1.181). Catalysed by lipoyl(octanoyl) transferase: lipB (CP967_25115).
(2) [Lipoyl-carrier protein E2]-N6-octanoyl-L-lysine => Enzyme N6-(dihydrolipoyl)lysine. [Lipoyl-carrier protein E2]-N6-octanoyl-L-lysine + [Fe-S] cluster scaffold protein carrying a [4Fe-4S]2+ cluster + 2 S-Adenosyl-L-methionine + 2 Reduced [2Fe-2S] ferredoxin + 8 H+ <=> Enzyme N6-(dihydrolipoyl)lysine + [Fe-S] cluster scaffold protein + 2 Hydrogen sulfide + 4 Fe2+ + 2 L-Methionine + 2 5'-Deoxyadenosine + 2 Oxidized [2Fe-2S] ferredoxin (R12423, EC 2.8.1.8). Catalysed by lipoyl synthase: lipA (CP967_25110).
(3) From the substrate of step 1: Octanoyl-[acp] => [Glycine cleavage system H]-N6-octanoyl-L-lysine. Octanoyl-[acp] + Glycine cleavage system H <=> [Glycine cleavage system H]-N6-octanoyl-L-lysine + Acyl-carrier protein (R12428, EC 2.3.1.181). Catalysed by lipoyl(octanoyl) transferase: lipB.
(4) [Glycine cleavage system H]-N6-octanoyl-L-lysine => Dihydrolipoylprotein. [Glycine cleavage system H]-N6-octanoyl-L-lysine + [Fe-S] cluster scaffold protein carrying a [4Fe-4S]2+ cluster + 2 S-Adenosyl-L-methionine + 2 Reduced [2Fe-2S] ferredoxin + 8 H+ <=> Dihydrolipoylprotein + [Fe-S] cluster scaffold protein + 2 Hydrogen sulfide + 4 Fe2+ + 2 L-Methionine + 2 5'-Deoxyadenosine + 2 Oxidized [2Fe-2S] ferredoxin (R12424, EC 2.8.1.8). Catalysed by lipoyl synthase: lipA.

Glycine cleavage system (module M00621, complete in this genome):
(1) Glycine + Lipoylprotein <=> [Protein]-S8-aminomethyldihydrolipoyllysine + CO2 (R03425, EC 1.4.4.2). Catalysed by glycine cleavage system P protein (glycine dehydrogenase): gcvP (CP967_29705).
(2) [Protein]-S8-aminomethyldihydrolipoyllysine + Tetrahydrofolate <=> Dihydrolipoylprotein + 5,10-Methylenetetrahydrofolate + Ammonia (R04125, EC 2.1.2.10). Catalysed by glycine cleavage system T protein (aminomethyltransferase): gcvT (CP967_09535).
(3) Dihydrolipoylprotein <=> Lipoylprotein. Dihydrolipoylprotein + NAD+ <=> Lipoylprotein + NADH + H+ (R03815, EC 1.8.1.4). Catalysed by dihydrolipoyl dehydrogenase: lpdA.
(4) From the substrate of step 2: Glycine + Tetrahydrofolate => Ammonia + 5,10-Methylenetetrahydrofolate. Glycine + Tetrahydrofolate + NAD+ <=> 5,10-Methylenetetrahydrofolate + Ammonia + CO2 + NADH + H+ (R01221, EC 1.4.1.27). Catalysed by glycine cleavage system P protein (glycine dehydrogenase): gcvP; dihydrolipoyl dehydrogenase: lpdA; glycine cleavage system T protein (aminomethyltransferase): gcvT; glycine cleavage system H protein: gcvH (CP967_09540).

Further reactions:
Links Enzyme N6-(dihydrolipoyl)lysine + 2-Methylpropanoyl-CoA and [Dihydrolipoyllysine-residue (2-methylpropanoyl)transferase] S-(2-methylpropanoyl)dihydrolipoyllysine. 2-Methylpropanoyl-CoA + Enzyme N6-(dihydrolipoyl)lysine <=> CoA + [Dihydrolipoyllysine-residue (2-methylpropanoyl)transferase] S-(2-methylpropanoyl)dihydrolipoyllysine (R02662, EC 2.3.1.168). Catalysed by 2-oxoisovalerate dehydrogenase E2 component (dihydrolipoyl transacylase): CP967_17415, CP967_17350.
Links Enzyme N6-(dihydrolipoyl)lysine + (S)-2-Methylbutanoyl-CoA and [Dihydrolipoyllysine-residue (2-methylpropanoyl)transferase] S-(2-methylbutanoyl)dihydrolipoyllysine. (S)-2-Methylbutanoyl-CoA + Enzyme N6-(dihydrolipoyl)lysine <=> CoA + [Dihydrolipoyllysine-residue (2-methylpropanoyl)transferase] S-(2-methylbutanoyl)dihydrolipoyllysine (R03174, EC 2.3.1.168). Catalysed by 2-oxoisovalerate dehydrogenase E2 component (dihydrolipoyl transacylase): CP967_17415, CP967_17350.
Links Enzyme N6-(dihydrolipoyl)lysine + 3-Methylbutanoyl-CoA and [Dihydrolipoyllysine-residue (2-methylpropanoyl)transferase] S-(3-methylbutanoyl)dihydrolipoyllysine. 3-Methylbutanoyl-CoA + Enzyme N6-(dihydrolipoyl)lysine <=> CoA + [Dihydrolipoyllysine-residue (2-methylpropanoyl)transferase] S-(3-methylbutanoyl)dihydrolipoyllysine (R04097, EC 2.3.1.168). Catalysed by 2-oxoisovalerate dehydrogenase E2 component (dihydrolipoyl transacylase): CP967_17415, CP967_17350.
2-Oxoglutarate + Thiamin diphosphate => 3-Carboxy-1-hydroxypropyl-ThPP. 2-Oxoglutarate + Thiamin diphosphate <=> 3-Carboxy-1-hydroxypropyl-ThPP + CO2 (R00621, EC 1.2.4.2). Catalysed by multifunctional 2-oxoglutarate metabolism enzyme: CP967_10570.
3-Carboxy-1-hydroxypropyl-ThPP + Enzyme N6-(lipoyl)lysine <=> [Dihydrolipoyllysine-residue succinyltransferase] S-succinyldihydrolipoyllysine + Thiamin diphosphate (R03316, EC 1.2.4.2). Catalysed by multifunctional 2-oxoglutarate metabolism enzyme: CP967_10570.
Links Thiamin diphosphate + 3-Methyl-2-oxobutanoic acid and 2-Methyl-1-hydroxypropyl-ThPP. 3-Methyl-2-oxobutanoic acid + Thiamin diphosphate <=> 2-Methyl-1-hydroxypropyl-ThPP + CO2 (R07599, EC 1.2.4.4). Catalysed by 2-oxoisovalerate dehydrogenase E1 component subunit alpha: pdhA (CP967_17340), pdhA (CP967_17405); 2-oxoisovalerate dehydrogenase E1 component subunit beta: CP967_17410, CP967_17345.
Links 2-Methyl-1-hydroxypropyl-ThPP + Enzyme N6-(lipoyl)lysine and Thiamin diphosphate + [Dihydrolipoyllysine-residue (2-methylpropanoyl)transferase] S-(2-methylpropanoyl)dihydrolipoyllysine. 2-Methyl-1-hydroxypropyl-ThPP + Enzyme N6-(lipoyl)lysine <=> [Dihydrolipoyllysine-residue (2-methylpropanoyl)transferase] S-(2-methylpropanoyl)dihydrolipoyllysine + Thiamin diphosphate (R07600, EC 1.2.4.4). Catalysed by 2-oxoisovalerate dehydrogenase E1 component subunit alpha: pdhA; 2-oxoisovalerate dehydrogenase E1 component subunit beta: CP967_17410, CP967_17345.
Links Thiamin diphosphate + 4-Methyl-2-oxopentanoate and 3-Methyl-1-hydroxybutyl-ThPP. 4-Methyl-2-oxopentanoate + Thiamin diphosphate <=> 3-Methyl-1-hydroxybutyl-ThPP + CO2 (R07601, EC 1.2.4.4). Catalysed by 2-oxoisovalerate dehydrogenase E1 component subunit alpha: pdhA; 2-oxoisovalerate dehydrogenase E1 component subunit beta: CP967_17410, CP967_17345.
Links 3-Methyl-1-hydroxybutyl-ThPP + Enzyme N6-(lipoyl)lysine and Thiamin diphosphate + [Dihydrolipoyllysine-residue (2-methylpropanoyl)transferase] S-(3-methylbutanoyl)dihydrolipoyllysine. 3-Methyl-1-hydroxybutyl-ThPP + Enzyme N6-(lipoyl)lysine <=> [Dihydrolipoyllysine-residue (2-methylpropanoyl)transferase] S-(3-methylbutanoyl)dihydrolipoyllysine + Thiamin diphosphate (R07602, EC 1.2.4.4). Catalysed by 2-oxoisovalerate dehydrogenase E1 component subunit alpha: pdhA; 2-oxoisovalerate dehydrogenase E1 component subunit beta: CP967_17410, CP967_17345.
Links Thiamin diphosphate + (S)-3-Methyl-2-oxopentanoic acid and 2-Methyl-1-hydroxybutyl-ThPP. (S)-3-Methyl-2-oxopentanoic acid + Thiamin diphosphate <=> 2-Methyl-1-hydroxybutyl-ThPP + CO2 (R07603, EC 1.2.4.4). Catalysed by 2-oxoisovalerate dehydrogenase E1 component subunit alpha: pdhA; 2-oxoisovalerate dehydrogenase E1 component subunit beta: CP967_17410, CP967_17345.
Links 2-Methyl-1-hydroxybutyl-ThPP + Enzyme N6-(lipoyl)lysine and Thiamin diphosphate + [Dihydrolipoyllysine-residue (2-methylpropanoyl)transferase] S-(2-methylbutanoyl)dihydrolipoyllysine. 2-Methyl-1-hydroxybutyl-ThPP + Enzyme N6-(lipoyl)lysine <=> [Dihydrolipoyllysine-residue (2-methylpropanoyl)transferase] S-(2-methylbutanoyl)dihydrolipoyllysine + Thiamin diphosphate (R07604, EC 1.2.4.4). Catalysed by 2-oxoisovalerate dehydrogenase E1 component subunit alpha: pdhA; 2-oxoisovalerate dehydrogenase E1 component subunit beta: CP967_17410, CP967_17345.
[Dihydrolipoyllysine-residue succinyltransferase] S-succinyldihydrolipoyllysine => Succinyl-CoA + Enzyme N6-(dihydrolipoyl)lysine. Succinyl-CoA + Enzyme N6-(dihydrolipoyl)lysine <=> CoA + [Dihydrolipoyllysine-residue succinyltransferase] S-succinyldihydrolipoyllysine (R02570, EC 2.3.1.61). Catalysed by multifunctional 2-oxoglutarate metabolism enzyme: CP967_10570.
(R)-Lipoate => Lipoyl-AMP. ATP + (R)-Lipoate <=> Diphosphate + Lipoyl-AMP (R07770, EC 6.3.1.20). Catalysed by lipoate---protein ligase: CP967_04290.
Octanoic acid => [Lipoyl-carrier protein E2]-N6-octanoyl-L-lysine. ATP + Octanoic acid + Lipoyl-carrier protein E2 <=> [Lipoyl-carrier protein E2]-N6-octanoyl-L-lysine + AMP + Diphosphate (R12429, EC 6.3.1.20). Catalysed by lipoate---protein ligase: CP967_04290.
(R)-Lipoate => Lipoylprotein. ATP + (R)-Lipoate + Glycine cleavage system H <=> Lipoylprotein + AMP + Diphosphate (R12433, EC 6.3.1.20). Catalysed by lipoate---protein ligase: CP967_04290.
Dihydrolipoate => Dihydrolipoyl-AMP. ATP + Dihydrolipoate <=> Dihydrolipoyl-AMP + Diphosphate (R12434). Catalysed by lipoate---protein ligase: CP967_04290.
(R)-Lipoate => Enzyme N6-(lipoyl)lysine. ATP + (R)-Lipoate + Lipoyl-carrier protein E2 <=> Enzyme N6-(lipoyl)lysine + AMP + Diphosphate (R12449, EC 6.3.1.20). Catalysed by lipoate---protein ligase: CP967_04290.

Modules complete in this genome:
Glycine cleavage system (M00621)
Pyruvate oxidation, pyruvate => acetyl-CoA (M00307)
Lipoic acid biosynthesis, plants and bacteria, octanoyl-ACP => dihydrolipoyl-E2/H (M00881)
